Organism: Sequoiadendron giganteum
Source: MapMan bin assignment (PLAZA 5.0)

Genes assigned to this bin (1):
- SEGI_34852

MapMan bin: Vesicle trafficking > post-Golgi trafficking > vesicle tethering > TRAPP-III-complex-specific components > component TRAPPC11
Identifier: 22.3.4.7.2
Parent bin: Vesicle trafficking > post-Golgi trafficking > vesicle tethering > TRAPP-III-complex-specific components
